EMBL GEMs Acidothermus cellulolyticus 11B 11B ATCC 43068: Polyprenyl Metabolism
Organism: Acidothermus cellulolyticus 11B 11B ATCC 43068
4 reactions and 1 gene.
The model file names no subsystems; reactions are grouped by the subsystem or pathway that their identifiers have in BiGG, VMH, KEGG or MetaCyc, so a group may be only a fragment of its pathway.

- Farnesyl diphosphate + 7 Isopentenyl diphosphate -> 7 Diphosphate + (E,E,E,E,E,E,E,Z,Z) Decaprenyl diphosphate in the cytosol. DCPDPS, no gene assigned.
- Isopentenyl diphosphate + (E,E,E,E,E,E,E,Z,Z) Decaprenyl diphosphate -> Diphosphate + Undecaprenyl diphosphate in the cytosol. UDPDPS2, encoded by WP_011719632.1.
- Farnesyl diphosphate + 7 Isopentenyl diphosphate -> 7 Diphosphate + All trans Decaprenyl diphosphate in the cytosol. Decaprenyl synthase (EC 2.5.1.91), no gene assigned.
- Isopentenyl diphosphate + All trans Decaprenyl diphosphate -> Diphosphate + Undecaprenyl diphosphate in the cytosol. Undecaprenyl-diphosphate synthase, encoded by WP_011719632.1.